One subsystem of AGORA2 Klebsiella oxytoca ICU1 2b, a genome-scale metabolic model of Klebsiella oxytoca ICU1 2b, version 2.01: 191 reactions and 33 genes (part 2 of 2).
Reactions are grouped by the subsystem they have in other AGORA2 strains.

reaction | equation | compartment | EC | gene rule | PMID
anteisopentadecanoyl-phosphatidylserine decarboxylase | H+ + Phosphatidylserine (12-methyl-tetradecanoyl, anteiso-C15) → CO2 + Phosphatidylethanolamine (12-methyl-tetradecanoyl, anteiso-C15) | cytoplasm | 4.1.1.65 | Klebsiella_oxytoca_ICU1_2b__.RAST.CDS.4015 | -
anteisoheptadecanoyl-glycerol-3-phosphate O-acyltransferase | fa12coa,Anteiso-C17:0 CoA Anteisoheptadecanoyl-CoA + Glycerol 3-phosphate → 1-anteisoheptadecanoyl-sn-glycerol 3-phosphate (14-methyl-hexadecanoyl, anteiso-C17) + CoA | cytoplasm | 2.3.1.15 | Klebsiella_oxytoca_ICU1_2b__.RAST.CDS.3900 or (Klebsiella_oxytoca_ICU1_2b__.RAST.CDS.4738 and Klebsiella_oxytoca_ICU1_2b__.RAST.CDS.2043) | -
anteisoheptadecanoyl-1-acylglycerol-3-phosphate O-acyltransferase | 1-anteisoheptadecanoyl-sn-glycerol 3-phosphate (14-methyl-hexadecanoyl, anteiso-C17) + fa12coa,Anteiso-C17:0 CoA Anteisoheptadecanoyl-CoA → CoA + 1,2-dianteisoheptadecanoyl-sn-glycerol 3-phosphate (14-methyl-hexadecanoyl, anteiso-C17) | cytoplasm | 2.3.1.51 | Klebsiella_oxytoca_ICU1_2b__.RAST.CDS.4711 | -
anteisoheptadecanoyl-phosphatidate cytidylyltransferase | CTP + H+ + 1,2-dianteisoheptadecanoyl-sn-glycerol 3-phosphate (14-methyl-hexadecanoyl, anteiso-C17) → CDP-1,2-dianteisoheptadecanoylglycerol (14-methyl-hexadecanoyl, anteiso-C17) + Diphosphate | cytoplasm | 2.7.7.41 | Klebsiella_oxytoca_ICU1_2b__.RAST.CDS.3741 | -
anteisoheptadecanoyl-CDPdiacylglycerolsn-glycerol-3-phosphate 3-phosphatidyltransferase | CDP-1,2-dianteisoheptadecanoylglycerol (14-methyl-hexadecanoyl, anteiso-C17) + Glycerol 3-phosphate → CMP + H+ + Phosphatidylglycerophosphate (14-methyl-hexadecanoyl, anteiso-C17) | cytoplasm | 2.7.8.5 | Klebsiella_oxytoca_ICU1_2b__.RAST.CDS.2817 | -
anteisoheptadecanoyl-Phosphatidylglycerophosphate phosphohydrolase | H2O + Phosphatidylglycerophosphate (14-methyl-hexadecanoyl, anteiso-C17) → Phosphatidylglycerol (14-methyl-hexadecanoyl, anteiso-C17) + phosphate | cytoplasm | 3.1.3.27 | Klebsiella_oxytoca_ICU1_2b__.RAST.CDS.1029 or Klebsiella_oxytoca_ICU1_2b__.RAST.CDS.476 | -
anteisoheptadecanoyl-CDPdiacylglycerol-serine O-phosphatidyltransferase | CDP-1,2-dianteisoheptadecanoylglycerol (14-methyl-hexadecanoyl, anteiso-C17) + L-serine → CMP + H+ + Phosphatidylserine (14-methyl-hexadecanoyl, anteiso-C17) | cytoplasm | 2.7.8.8 | Klebsiella_oxytoca_ICU1_2b__.RAST.CDS.2959 | -
anteisoheptadecanoyl-phosphatidylserine decarboxylase | H+ + Phosphatidylserine (14-methyl-hexadecanoyl, anteiso-C17) → CO2 + Phosphatidylethanolamine (14-methyl-hexadecanoyl, anteiso-C17) | cytoplasm | 4.1.1.65 | Klebsiella_oxytoca_ICU1_2b__.RAST.CDS.4015 | -
isotetradecanoyl-glycerol-3-phosphate O-acyltransferase | Glycerol 3-phosphate + H+ + fa1coa,Iso-C14:0 CoA Isotetradecanoyl-CoA → 1-isotetradecanoyl-sn-glycerol 3-phosphate (12-methyl-tridecanoyl, iso-C14) + CoA | cytoplasm | 2.3.1.15 | Klebsiella_oxytoca_ICU1_2b__.RAST.CDS.3900 or (Klebsiella_oxytoca_ICU1_2b__.RAST.CDS.4738 and Klebsiella_oxytoca_ICU1_2b__.RAST.CDS.2043) | -
isotetradecanoyl-1-acylglycerol-3-phosphate O-acyltransferase | 1-isotetradecanoyl-sn-glycerol 3-phosphate (12-methyl-tridecanoyl, iso-C14) + fa1coa,Iso-C14:0 CoA Isotetradecanoyl-CoA → CoA + H+ + 1,2-diisotetradecanoyl-sn-glycerol 3-phosphate (12-methyl-tridecanoyl, iso-C14) | cytoplasm | 2.3.1.51 | Klebsiella_oxytoca_ICU1_2b__.RAST.CDS.4711 | -
isotetradecanoyl-phosphatidate cytidylyltransferase | CTP + H+ + 1,2-diisotetradecanoyl-sn-glycerol 3-phosphate (12-methyl-tridecanoyl, iso-C14) → CDP-1,2-diisotetradecanoylglycerol (12-methyl-tridecanoyl, iso-C14) + Diphosphate | cytoplasm | 2.7.7.41 | Klebsiella_oxytoca_ICU1_2b__.RAST.CDS.3741 | -
isotetradecanoyl-CDPdiacylglycerolsn-glycerol-3-phosphate 3-phosphatidyltransferase | CDP-1,2-diisotetradecanoylglycerol (12-methyl-tridecanoyl, iso-C14) + Glycerol 3-phosphate → CMP + H+ + Phosphatidylglycerophosphate (12-methyltridecanoyl, iso-C14) | cytoplasm | 2.7.8.5 | Klebsiella_oxytoca_ICU1_2b__.RAST.CDS.2817 | -
isotetradecanoyl-Phosphatidylglycerophosphate phosphohydrolase | H2O + Phosphatidylglycerophosphate (12-methyltridecanoyl, iso-C14) → Phosphatidylglycerol (12-methyltridecanoyl, iso-C14) + phosphate | cytoplasm | 3.1.3.27 | Klebsiella_oxytoca_ICU1_2b__.RAST.CDS.1029 or Klebsiella_oxytoca_ICU1_2b__.RAST.CDS.476 | -
isotetradecanoyl-CDPdiacylglycerol-serine O-phosphatidyltransferase | CDP-1,2-diisotetradecanoylglycerol (12-methyl-tridecanoyl, iso-C14) + L-serine → CMP + H+ + Phosphatidylserine (12-methyl-tridecanoyl, iso-C14) | cytoplasm | 2.7.8.8 | Klebsiella_oxytoca_ICU1_2b__.RAST.CDS.2959 | -
isotetradecanoyl-phosphatidylserine decarboxylase | H+ + Phosphatidylserine (12-methyl-tridecanoyl, iso-C14) → CO2 + Phosphatidylethanolamine (12-methyl-tridecanoyl, iso-C14) | cytoplasm | 4.1.1.65 | Klebsiella_oxytoca_ICU1_2b__.RAST.CDS.4015 | -
isopentadecanoyl-glycerol-3-phosphate O-acyltransferase | Glycerol 3-phosphate + H+ + fa3coa,Iso-C15:0 CoA Isopentadecanoyl-CoA → 1-isopentadecanoyl-sn-glycerol 3-phosphate (13-methyl-tetradecanoyl, iso-C15) + CoA | cytoplasm | 2.3.1.15 | Klebsiella_oxytoca_ICU1_2b__.RAST.CDS.3900 or (Klebsiella_oxytoca_ICU1_2b__.RAST.CDS.4738 and Klebsiella_oxytoca_ICU1_2b__.RAST.CDS.2043) | -
isopentadecanoyl-1-acylglycerol-3-phosphate O-acyltransferase | 1-isopentadecanoyl-sn-glycerol 3-phosphate (13-methyl-tetradecanoyl, iso-C15) + fa3coa,Iso-C15:0 CoA Isopentadecanoyl-CoA → CoA + H+ + 1,2-diisopentadecanoyl-sn-glycerol 3-phosphate (13-methyl-tetradecanoyl, iso-C15) | cytoplasm | 2.3.1.51 | Klebsiella_oxytoca_ICU1_2b__.RAST.CDS.4711 | -
isopentadecanoyl-phosphatidate cytidylyltransferase | CTP + H+ + 1,2-diisopentadecanoyl-sn-glycerol 3-phosphate (13-methyl-tetradecanoyl, iso-C15) → CDP-1,2-diisopentadecanoylglycerol (13-methyl-tetradecanoyl, iso-C15) + Diphosphate | cytoplasm | 2.7.7.41 | Klebsiella_oxytoca_ICU1_2b__.RAST.CDS.3741 | -
isopentadecanoyl-CDPdiacylglycerolsn-glycerol-3-phosphate 3-phosphatidyltransferase | CDP-1,2-diisopentadecanoylglycerol (13-methyl-tetradecanoyl, iso-C15) + Glycerol 3-phosphate → CMP + H+ + Phosphatidylglycerophosphate (13-methyltetradecanoyl, iso-C15) | cytoplasm | 2.7.8.5 | Klebsiella_oxytoca_ICU1_2b__.RAST.CDS.2817 | -
isopentadecanoyl-Phosphatidylglycerophosphate phosphohydrolase | H2O + Phosphatidylglycerophosphate (13-methyltetradecanoyl, iso-C15) → Phosphatidylglycerol (13-methyltetradecanoyl, iso-C15) + phosphate | cytoplasm | 3.1.3.27 | Klebsiella_oxytoca_ICU1_2b__.RAST.CDS.1029 or Klebsiella_oxytoca_ICU1_2b__.RAST.CDS.476 | -
isopentadecanoyl-CDPdiacylglycerol-serine O-phosphatidyltransferase | CDP-1,2-diisopentadecanoylglycerol (13-methyl-tetradecanoyl, iso-C15) + L-serine → CMP + H+ + Phosphatidylserine (13-methyl-tetradecanoyl, iso-C15) | cytoplasm | 2.7.8.8 | Klebsiella_oxytoca_ICU1_2b__.RAST.CDS.2959 | -
isopentadecanoyl-phosphatidylserine decarboxylase | H+ + Phosphatidylserine (13-methyl-tetradecanoyl, iso-C15) → CO2 + Phosphatidylethanolamine (13-methyl-tetradecanoyl, iso-C15) | cytoplasm | 4.1.1.65 | Klebsiella_oxytoca_ICU1_2b__.RAST.CDS.4015 | -
isohexadecanoyl-glycerol-3-phosphate O-acyltransferase | Glycerol 3-phosphate + H+ + fa6coa,Iso-C16:0 CoA Isohexadecanoyl-CoA → 1-isohexadecanoyl-sn-glycerol 3-phosphate (14-methyl-pentadecanoyl, iso-C16) + CoA | cytoplasm | 2.3.1.15 | Klebsiella_oxytoca_ICU1_2b__.RAST.CDS.3900 or (Klebsiella_oxytoca_ICU1_2b__.RAST.CDS.2043 and Klebsiella_oxytoca_ICU1_2b__.RAST.CDS.4738) | -
isohexadecanoyl-1-acylglycerol-3-phosphate O-acyltransferase | 1-isohexadecanoyl-sn-glycerol 3-phosphate (14-methyl-pentadecanoyl, iso-C16) + fa6coa,Iso-C16:0 CoA Isohexadecanoyl-CoA → CoA + H+ + 1,2-diisohexadecanoyl-sn-glycerol 3-phosphate (14-methyl-pentadecanoyl, iso-C16) | cytoplasm | 2.3.1.51 | Klebsiella_oxytoca_ICU1_2b__.RAST.CDS.4711 | -
isohexadecanoyl-phosphatidate cytidylyltransferase | CTP + H+ + 1,2-diisohexadecanoyl-sn-glycerol 3-phosphate (14-methyl-pentadecanoyl, iso-C16) → CDP-1,2-diisohexadecanoylglycerol (14-methyl-pentadecanoyl, iso-C16) + Diphosphate | cytoplasm | 2.7.7.41 | Klebsiella_oxytoca_ICU1_2b__.RAST.CDS.3741 | -
isohexadecanoyl-CDPdiacylglycerolsn-glycerol-3-phosphate 3-phosphatidyltransferase | CDP-1,2-diisohexadecanoylglycerol (14-methyl-pentadecanoyl, iso-C16) + Glycerol 3-phosphate → CMP + H+ + Phosphatidylglycerophosphate (14-methylpentadecanoyl, iso-C16) | cytoplasm | 2.7.8.5 | Klebsiella_oxytoca_ICU1_2b__.RAST.CDS.2817 | -
isohexadecanoyl-Phosphatidylglycerophosphate phosphohydrolase | H2O + Phosphatidylglycerophosphate (14-methylpentadecanoyl, iso-C16) → Phosphatidylglycerol (14-methylpentadecanoyl, iso-C16) + phosphate | cytoplasm | 3.1.3.27 | Klebsiella_oxytoca_ICU1_2b__.RAST.CDS.1029 or Klebsiella_oxytoca_ICU1_2b__.RAST.CDS.476 | -
isohexadecanoyl-CDPdiacylglycerol-serine O-phosphatidyltransferase | CDP-1,2-diisohexadecanoylglycerol (14-methyl-pentadecanoyl, iso-C16) + L-serine → CMP + H+ + Phosphatidylserine (14-methyl-pentadecanoyl, iso-C16) | cytoplasm | 2.7.8.8 | Klebsiella_oxytoca_ICU1_2b__.RAST.CDS.2959 | -
isohexadecanoyl-phosphatidylserine decarboxylase | H+ + Phosphatidylserine (14-methyl-pentadecanoyl, iso-C16) → CO2 + Phosphatidylethanolamine (14-methyl-pentadecanoyl, iso-C16) | cytoplasm | 4.1.1.65 | Klebsiella_oxytoca_ICU1_2b__.RAST.CDS.4015 | -
isoheptadecanoyl-glycerol-3-phosphate O-acyltransferase | Glycerol 3-phosphate + fa11coa, Iso-C17:0 CoA Isoheptadecanoyl-CoA → 1-isoheptadecanoyl-sn-glycerol 3-phosphate (15-methyl-hexadecanoyl, iso-C17) + CoA | cytoplasm | 2.3.1.15 | Klebsiella_oxytoca_ICU1_2b__.RAST.CDS.3900 or (Klebsiella_oxytoca_ICU1_2b__.RAST.CDS.2043 and Klebsiella_oxytoca_ICU1_2b__.RAST.CDS.4738) | -
isoheptadecanoyl-1-acylglycerol-3-phosphate O-acyltransferase | 1-isoheptadecanoyl-sn-glycerol 3-phosphate (15-methyl-hexadecanoyl, iso-C17) + fa11coa, Iso-C17:0 CoA Isoheptadecanoyl-CoA → CoA + 1,2-diisoheptadecanoyl-sn-glycerol 3-phosphate (15-methyl-hexadecanoyl, iso-C17) | cytoplasm | 2.3.1.51 | Klebsiella_oxytoca_ICU1_2b__.RAST.CDS.4711 | -
isoheptadecanoyl-phosphatidate cytidylyltransferase | CTP + H+ + 1,2-diisoheptadecanoyl-sn-glycerol 3-phosphate (15-methyl-hexadecanoyl, iso-C17) → CDP-1,2-diisoheptadecanoylglycerol (15-methyl-hexadecanoyl, iso-C17) + Diphosphate | cytoplasm | 2.7.7.41 | Klebsiella_oxytoca_ICU1_2b__.RAST.CDS.3741 | -
isoheptadecanoyl-CDPdiacylglycerolsn-glycerol-3-phosphate 3-phosphatidyltransferase | CDP-1,2-diisoheptadecanoylglycerol (15-methyl-hexadecanoyl, iso-C17) + Glycerol 3-phosphate → CMP + H+ + Phosphatidylglycerophosphate (15-methyl-hexadecanoyl, iso-C17) | cytoplasm | 2.7.8.5 | Klebsiella_oxytoca_ICU1_2b__.RAST.CDS.2817 | -
isoheptadecanoyl-Phosphatidylglycerophosphate phosphohydrolase | H2O + Phosphatidylglycerophosphate (15-methyl-hexadecanoyl, iso-C17) → Phosphatidylglycerol (15-methyl-hexadecanoyl, iso-C17) + phosphate | cytoplasm | 3.1.3.27 | Klebsiella_oxytoca_ICU1_2b__.RAST.CDS.1029 or Klebsiella_oxytoca_ICU1_2b__.RAST.CDS.476 | -
isoheptadecanoyl-CDPdiacylglycerol-serine O-phosphatidyltransferase | CDP-1,2-diisoheptadecanoylglycerol (15-methyl-hexadecanoyl, iso-C17) + L-serine → CMP + H+ + Phosphatidylserine (15-methyl-hexadecanoyl, iso-C17) | cytoplasm | 2.7.8.8 | Klebsiella_oxytoca_ICU1_2b__.RAST.CDS.2959 | -
isoheptadecanoyl-phosphatidylserine decarboxylase | H+ + Phosphatidylserine (15-methyl-hexadecanoyl, iso-C17) → CO2 + Phosphatidylethanolamine (15-methyl-hexadecanoyl, iso-C17) | cytoplasm | 4.1.1.65 | Klebsiella_oxytoca_ICU1_2b__.RAST.CDS.4015 | -
glycerol-3-phosphate dehydrogenase (NADP) | Glycerol 3-phosphate + NADP+ → Dihydroxyacetone phosphate + H+ + NADPH | cytoplasm | 1.1.1.94 | Klebsiella_oxytoca_ICU1_2b__.RAST.CDS.5283 | -
glycerol-3-phosphate dehydrogenase (ubiquinone-8) | Glycerol 3-phosphate + Ubiquinone-8 → Dihydroxyacetone phosphate + Ubiquinol-8 | cytoplasm | 1.1.99.5 | Klebsiella_oxytoca_ICU1_2b__.RAST.CDS.5071 or (Klebsiella_oxytoca_ICU1_2b__.RAST.CDS.544 and Klebsiella_oxytoca_ICU1_2b__.RAST.CDS.545) | -
glycerol-3-phosphate dehydrogenase (menaquinone-8) | Glycerol 3-phosphate + Menaquinone 8 → Dihydroxyacetone phosphate + Menaquinol 8 | cytoplasm | 1.1.99.5 | Klebsiella_oxytoca_ICU1_2b__.RAST.CDS.5071 or (Klebsiella_oxytoca_ICU1_2b__.RAST.CDS.545 and Klebsiella_oxytoca_ICU1_2b__.RAST.CDS.544) | -
glycerol-3-phosphate dehydrogenase (demethylmenaquinone-8) | 2-Demethylmenaquinone 8 + Glycerol 3-phosphate → 2-Demethylmenaquinol 8 + Dihydroxyacetone phosphate | cytoplasm | 1.1.99.5 | Klebsiella_oxytoca_ICU1_2b__.RAST.CDS.5071 or (Klebsiella_oxytoca_ICU1_2b__.RAST.CDS.544 and Klebsiella_oxytoca_ICU1_2b__.RAST.CDS.545) | -
glycerol 3 phosphate dehydrogenase FAD irreversible | FAD + Glycerol 3-phosphate → Dihydroxyacetone phosphate + FADH2 | cytoplasm | - | Klebsiella_oxytoca_ICU1_2b__.RAST.CDS.545 or Klebsiella_oxytoca_ICU1_2b__.RAST.CDS.5071 or Klebsiella_oxytoca_ICU1_2b__.RAST.CDS.544 | -
Phosphatidylserine syntase (n-C14:0) | CDP-1,2-ditetradecanoylglycerol + L-serine → CMP + H+ + phosphatidylserine (ditetradecanoyl, n-C14:0) | cytoplasm | 2.7.8.8 | Klebsiella_oxytoca_ICU1_2b__.RAST.CDS.2959 | -
Phosphatidylserine decarboxylase (n-C14:0) | H+ + phosphatidylserine (ditetradecanoyl, n-C14:0) → CO2 + phosphatidylethanolamine (ditetradecanoyl, n-C14:0) | cytoplasm | 4.1.1.65 | Klebsiella_oxytoca_ICU1_2b__.RAST.CDS.4015 | -
diacylglycerol kinase (n-C12:0) | 1,2-Diacyl-sn-glycerol (didodecanoyl, n-C12:0) + ATP → ADP + H+ + 1,2-didodecanoyl-sn-glycerol 3-phosphate | cytoplasm | 2.7.1.107 | Klebsiella_oxytoca_ICU1_2b__.RAST.CDS.3901 | -
diacylglycerol kinase (n-C14:0) | 1,2-Diacyl-sn-glycerol (ditetradecanoyl, n-C14:0) + ATP → ADP + H+ + 1,2-ditetradecanoyl-sn-glycerol 3-phosphate | cytoplasm | 2.7.1.107 | Klebsiella_oxytoca_ICU1_2b__.RAST.CDS.3901 | -
diacylglycerol kinase (n-C14:1) | 1,2-Diacyl-sn-glycerol (ditetradec-7-enoyl, n-C14:1) + ATP → ADP + H+ + 1,2-ditetradec-7-enoyl-sn-glycerol 3-phosphate | cytoplasm | 2.7.1.107 | Klebsiella_oxytoca_ICU1_2b__.RAST.CDS.3901 | -
diacylglycerol kinase (n-C16:0) | 1,2-Diacyl-sn-glycerol (dihexadecanoyl, n-C16:0) + ATP → ADP + H+ + 1,2-dihexadecanoyl-sn-glycerol 3-phosphate | cytoplasm | 2.7.1.107 | Klebsiella_oxytoca_ICU1_2b__.RAST.CDS.3901 | -
diacylglycerol kinase (n-C16:1) | 1,2-Diacyl-sn-glycerol (dihexadec-9-enoyl, n-C16:1) + ATP → ADP + H+ + 1,2-dihexadec-9-enoyl-sn-glycerol 3-phosphate | cytoplasm | 2.7.1.107 | Klebsiella_oxytoca_ICU1_2b__.RAST.CDS.3901 | -
diacylglycerol kinase (n-C18:0) | 1,2-Diacyl-sn-glycerol (dioctadecanoyl, n-C18:0) + ATP → ADP + H+ + 1,2-dioctadecanoyl-sn-glycerol 3-phosphate | cytoplasm | 2.7.1.107 | Klebsiella_oxytoca_ICU1_2b__.RAST.CDS.3901 | -
diacylglycerol kinase (n-C18:1) | 1,2-Diacyl-sn-glycerol (dioctadec-11-enoyl, n-C18:1) + ATP → ADP + H+ + 1,2-dioctadec-11-enoyl-sn-glycerol 3-phosphate | cytoplasm | 2.7.1.107 | Klebsiella_oxytoca_ICU1_2b__.RAST.CDS.3901 | -
Glycerophosphodiester Phosphodiesterase (Glycerophosphocholine) | sn-Glycero-3-phosphocholine + H2O → Choline + Glycerol 3-phosphate + H+ | cytoplasm | 3.1.4.2, 3.1.4.46 | Klebsiella_oxytoca_ICU1_2b__.RAST.CDS.5093 or Klebsiella_oxytoca_ICU1_2b__.RAST.CDS.862 or Klebsiella_oxytoca_ICU1_2b__.RAST.CDS.542 | -
anteisoheptadecanoyl-Diacylglycerol kinase | 1,2-Dianteisoheptadecanoyl-sn-glycerol + ATP → ADP + H+ + 1,2-dianteisoheptadecanoyl-sn-glycerol 3-phosphate (14-methyl-hexadecanoyl, anteiso-C17) | cytoplasm | 2.7.1.107 | Klebsiella_oxytoca_ICU1_2b__.RAST.CDS.3901 | -
anteisopentadecanoyl-Diacylglycerol kinase | 1,2-Dianteisopentadecanoyl-sn-glycerol + ATP → ADP + H+ + 1,2-dianteisopentadecanoyl-sn-glycerol 3-phosphate (12-methyl-tetradecanoyl, anteiso-C15) | cytoplasm | 2.7.1.107 | Klebsiella_oxytoca_ICU1_2b__.RAST.CDS.3901 | -
isoheptadecanoyl-Diacylglycerol kinase | 1,2-Diisoheptadecanoyl-sn-glycerol + ATP → ADP + H+ + 1,2-diisoheptadecanoyl-sn-glycerol 3-phosphate (15-methyl-hexadecanoyl, iso-C17) | cytoplasm | 2.7.1.107 | Klebsiella_oxytoca_ICU1_2b__.RAST.CDS.3901 | -
isohexadecanoyl-Diacylglycerol kinase | 1,2-Diisohexadecanoyl-sn-glycerol + ATP → ADP + H+ + 1,2-diisohexadecanoyl-sn-glycerol 3-phosphate (14-methyl-pentadecanoyl, iso-C16) | cytoplasm | 2.7.1.107 | Klebsiella_oxytoca_ICU1_2b__.RAST.CDS.3901 | -
isopentadecanoyl-Diacylglycerol kinase | 1,2-Diisopentadecanoyl-sn-glycerol + ATP → ADP + H+ + 1,2-diisopentadecanoyl-sn-glycerol 3-phosphate (13-methyl-tetradecanoyl, iso-C15) | cytoplasm | 2.7.1.107 | Klebsiella_oxytoca_ICU1_2b__.RAST.CDS.3901 | -
isotetradecanoyl-Diacylglycerol kinase | 1,2-Diisotetradecanoyl-sn-glycerol + ATP → ADP + H+ + 1,2-diisotetradecanoyl-sn-glycerol 3-phosphate (12-methyl-tridecanoyl, iso-C14) | cytoplasm | 2.7.1.107 | Klebsiella_oxytoca_ICU1_2b__.RAST.CDS.3901 | -
Lysophospholipase L1 (2-acylglycerophosphoethanolamine, n-C12:0) | 1-Acyl-sn-glycero-3-phosphoethanolamine (n-C12:0) + H2O → laurate + sn-Glycero-3-phosphoethanolamine + H+ | cytoplasm | 3.1.1.5 | Klebsiella_oxytoca_ICU1_2b__.RAST.CDS.3561 | -
Glycerophosphodiester phosphodiesterase (Glycerophosphoethanolamine) | sn-Glycero-3-phosphoethanolamine + H2O → Ethanolamine + Glycerol 3-phosphate + H+ | cytoplasm | 3.1.4.46 | Klebsiella_oxytoca_ICU1_2b__.RAST.CDS.5093 or Klebsiella_oxytoca_ICU1_2b__.RAST.CDS.862 or Klebsiella_oxytoca_ICU1_2b__.RAST.CDS.542 | -
Lysophospholipase L1 (2-acylglycerophosphoethanolamine, n-C14:0) | 1-Acyl-sn-glycero-3-phosphoethanolamine (n-C14:0) + H2O → sn-Glycero-3-phosphoethanolamine + H+ + tetradecanoate (n-C14:0) | cytoplasm | 3.1.1.5 | Klebsiella_oxytoca_ICU1_2b__.RAST.CDS.3561 | -
Lysophospholipase L1 (2-acylglycerophosphoethanolamine, n-C14:1) | 1-Acyl-sn-glycero-3-phosphoethanolamine (n-C14:1) + H2O → sn-Glycero-3-phosphoethanolamine + H+ + tetradecenoate (n-C14:1) | cytoplasm | 3.1.1.5 | Klebsiella_oxytoca_ICU1_2b__.RAST.CDS.3561 | -
Lysophospholipase L1 (2-acylglycerophosphoethanolamine, n-C16:0) | 1-Acyl-sn-glycero-3-phosphoethanolamine (n-C16:0) + H2O → sn-Glycero-3-phosphoethanolamine + H+ + Hexadecanoate (n-C16:0) | cytoplasm | 3.1.1.5 | Klebsiella_oxytoca_ICU1_2b__.RAST.CDS.3561 | -
Lysophospholipase L1 (2-acylglycerophosphoethanolamine, n-C16:1) | 1-Acyl-sn-glycero-3-phosphoethanolamine (n-C16:1) + H2O → sn-Glycero-3-phosphoethanolamine + H+ + Hexadecenoate (n-C16:1) | cytoplasm | 3.1.1.5 | Klebsiella_oxytoca_ICU1_2b__.RAST.CDS.3561 | -
Lysophospholipase L1 (2-acylglycerophosphoethanolamine, n-C18:0) | 1-Acyl-sn-glycero-3-phosphoethanolamine (n-C18:0) + H2O → sn-Glycero-3-phosphoethanolamine + H+ + octadecanoate (n-C18:0) | cytoplasm | 3.1.1.5 | Klebsiella_oxytoca_ICU1_2b__.RAST.CDS.3561 | -
Lysophospholipase L1 (2-acylglycerophosphoethanolamine, n-C18:1) | 1-Acyl-sn-glycero-3-phosphoethanolamine (n-C18:1) + H2O → sn-Glycero-3-phosphoethanolamine + H+ + octadecenoate (n-C18:1) | cytoplasm | 3.1.1.5 | Klebsiella_oxytoca_ICU1_2b__.RAST.CDS.3561 | -
Lysophospholipase L1 (2-acylglycerophosphoglycerol, n-C12:0) | 1-Acyl-sn-glycero-3-phosphoglycerol (n-C12:0) + H2O → laurate + Glycerophosphoglycerol + H+ | cytoplasm | 3.1.1.5 | Klebsiella_oxytoca_ICU1_2b__.RAST.CDS.3561 | -
Glycerophosphodiester phosphodiesterase (Glycerophosphoglycerol) | Glycerophosphoglycerol + H2O → Glycerol 3-phosphate + Glycerol + H+ | cytoplasm | 3.1.4.46 | Klebsiella_oxytoca_ICU1_2b__.RAST.CDS.5093 or Klebsiella_oxytoca_ICU1_2b__.RAST.CDS.862 or Klebsiella_oxytoca_ICU1_2b__.RAST.CDS.542 | -
Lysophospholipase L1 (2-acylglycerophosphoglycerol, n-C14:0) | 1-Acyl-sn-glycero-3-phosphoglycerol (n-C14:0) + H2O → Glycerophosphoglycerol + H+ + tetradecanoate (n-C14:0) | cytoplasm | 3.1.1.5 | Klebsiella_oxytoca_ICU1_2b__.RAST.CDS.3561 | -
Lysophospholipase L1 (2-acylglycerophosphoglycerol, n-C14:1) | 1-Acyl-sn-glycero-3-phosphoglycerol (n-C14:1) + H2O → Glycerophosphoglycerol + H+ + tetradecenoate (n-C14:1) | cytoplasm | 3.1.1.5 | Klebsiella_oxytoca_ICU1_2b__.RAST.CDS.3561 | -
Lysophospholipase L1 (2-acylglycerophosphoglycerol, n-C16:0) | 1-Acyl-sn-glycero-3-phosphoglycerol (n-C16:0) + H2O → Glycerophosphoglycerol + H+ + Hexadecanoate (n-C16:0) | cytoplasm | 3.1.1.5 | Klebsiella_oxytoca_ICU1_2b__.RAST.CDS.3561 | -
Lysophospholipase L1 (2-acylglycerophosphoglycerol, n-C16:1) | 1-Acyl-sn-glycero-3-phosphoglycerol (n-C16:1) + H2O → Glycerophosphoglycerol + H+ + Hexadecenoate (n-C16:1) | cytoplasm | 3.1.1.5 | Klebsiella_oxytoca_ICU1_2b__.RAST.CDS.3561 | -
Lysophospholipase L1 (2-acylglycerophosphoglycerol, n-C18:0) | 1-Acyl-sn-glycero-3-phosphoglycerol (n-C18:0) + H2O → Glycerophosphoglycerol + H+ + octadecanoate (n-C18:0) | cytoplasm | 3.1.1.5 | Klebsiella_oxytoca_ICU1_2b__.RAST.CDS.3561 | -
Lysophospholipase L1 (2-acylglycerophosphoglycerol, n-C18:1) | 1-Acyl-sn-glycero-3-phosphoglycerol (n-C18:1) + H2O → Glycerophosphoglycerol + H+ + octadecenoate (n-C18:1) | cytoplasm | 3.1.1.5 | Klebsiella_oxytoca_ICU1_2b__.RAST.CDS.3561 | -
Lysophospholipase L2 (2-acylglycerophosphotidate, n-C12:0) | 2-dodecanoyl-sn-glycerol 3-phosphate + H2O → laurate + Glycerol 3-phosphate + 2 H+ | cytoplasm | 3.1.1.5 | Klebsiella_oxytoca_ICU1_2b__.RAST.CDS.3561 | -
Lysophospholipase L2 (2-acylglycerophosphotidate, n-C14:0) | 2-tetradecanoyl-sn-glycerol 3-phosphate + H2O → Glycerol 3-phosphate + 2 H+ + tetradecanoate (n-C14:0) | cytoplasm | 3.1.1.5 | Klebsiella_oxytoca_ICU1_2b__.RAST.CDS.3561 | -
Lysophospholipase L2 (2-acylglycerophosphotidate, n-C14:1) | 2-tetradec-7-enoyl-sn-glycerol 3-phosphate + H2O → Glycerol 3-phosphate + 2 H+ + tetradecenoate (n-C14:1) | cytoplasm | 3.1.1.5 | Klebsiella_oxytoca_ICU1_2b__.RAST.CDS.3561 | -
Lysophospholipase L2 (2-acylglycerophosphotidate, n-C16:0) | 2-hexadecanoyl-sn-glycerol 3-phosphate + H2O → Glycerol 3-phosphate + 2 H+ + Hexadecanoate (n-C16:0) | cytoplasm | 3.1.1.5 | Klebsiella_oxytoca_ICU1_2b__.RAST.CDS.3561 | -
Lysophospholipase L2 (2-acylglycerophosphotidate, n-C16:1) | 2-hexadec-9-enoyl-sn-glycerol 3-phosphate + H2O → Glycerol 3-phosphate + 2 H+ + Hexadecenoate (n-C16:1) | cytoplasm | 3.1.1.5 | Klebsiella_oxytoca_ICU1_2b__.RAST.CDS.3561 | -
Lysophospholipase L2 (2-acylglycerophosphotidate, n-C18:0) | 2-octadecanoyl-sn-glycerol 3-phosphate + H2O → Glycerol 3-phosphate + 2 H+ + octadecanoate (n-C18:0) | cytoplasm | 3.1.1.5 | Klebsiella_oxytoca_ICU1_2b__.RAST.CDS.3561 | -
Lysophospholipase L2 (2-acylglycerophosphotidate, n-C18:1) | 2-octadec-11-enoyl-sn-glycerol 3-phosphate + H2O → Glycerol 3-phosphate + 2 H+ + octadecenoate (n-C18:1) | cytoplasm | 3.1.1.5 | Klebsiella_oxytoca_ICU1_2b__.RAST.CDS.3561 | -
Lysophospholipase L2 (2-acylglycerophosphoethanolamine, n-C12:0) | 2-Acyl-sn-glycero-3-phosphoethanolamine (n-C12:0) + H2O → laurate + sn-Glycero-3-phosphoethanolamine + H+ | cytoplasm | 3.1.1.5 | Klebsiella_oxytoca_ICU1_2b__.RAST.CDS.3561 | -
Lysophospholipase L2 (2-acylglycerophosphoethanolamine, n-C14:0) | 2-Acyl-sn-glycero-3-phosphoethanolamine (n-C14:0) + H2O → sn-Glycero-3-phosphoethanolamine + H+ + tetradecanoate (n-C14:0) | cytoplasm | 3.1.1.5 | Klebsiella_oxytoca_ICU1_2b__.RAST.CDS.3561 | -
Lysophospholipase L2 (2-acylglycerophosphoethanolamine, n-C14:1) | 2-Acyl-sn-glycero-3-phosphoethanolamine (n-C14:1) + H2O → sn-Glycero-3-phosphoethanolamine + H+ + tetradecenoate (n-C14:1) | cytoplasm | 3.1.1.5 | Klebsiella_oxytoca_ICU1_2b__.RAST.CDS.3561 | -
Lysophospholipase L2 (2-acylglycerophosphoethanolamine, n-C16:0) | 2-Acyl-sn-glycero-3-phosphoethanolamine (n-C16:0) + H2O → sn-Glycero-3-phosphoethanolamine + H+ + Hexadecanoate (n-C16:0) | cytoplasm | 3.1.1.5 | Klebsiella_oxytoca_ICU1_2b__.RAST.CDS.3561 | -
Lysophospholipase L2 (2-acylglycerophosphoethanolamine, n-C16:1) | 2-Acyl-sn-glycero-3-phosphoethanolamine (n-C16:1) + H2O → sn-Glycero-3-phosphoethanolamine + H+ + Hexadecenoate (n-C16:1) | cytoplasm | 3.1.1.5 | Klebsiella_oxytoca_ICU1_2b__.RAST.CDS.3561 | -
Lysophospholipase L2 (2-acylglycerophosphoethanolamine, n-C18:0) | 2-Acyl-sn-glycero-3-phosphoethanolamine (n-C18:0) + H2O → sn-Glycero-3-phosphoethanolamine + H+ + octadecanoate (n-C18:0) | cytoplasm | 3.1.1.5 | Klebsiella_oxytoca_ICU1_2b__.RAST.CDS.3561 | -
Lysophospholipase L2 (2-acylglycerophosphoethanolamine, n-C18:1) | 2-Acyl-sn-glycero-3-phosphoethanolamine (n-C18:1) + H2O → sn-Glycero-3-phosphoethanolamine + H+ + octadecenoate (n-C18:1) | cytoplasm | 3.1.1.5 | Klebsiella_oxytoca_ICU1_2b__.RAST.CDS.3561 | -
Lysophospholipase L2 (2-acylglycerophosphoglycerol, n-C12:0) | 2-Acyl-sn-glycero-3-phosphoglycerol (n-C12:0) + H2O → laurate + Glycerophosphoglycerol + H+ | cytoplasm | 3.1.1.5 | Klebsiella_oxytoca_ICU1_2b__.RAST.CDS.3561 | -
Lysophospholipase L2 (2-acylglycerophosphoglycerol, n-C14:0) | 2-Acyl-sn-glycero-3-phosphoglycerol (n-C14:0) + H2O → Glycerophosphoglycerol + H+ + tetradecanoate (n-C14:0) | cytoplasm | 3.1.1.5 | Klebsiella_oxytoca_ICU1_2b__.RAST.CDS.3561 | -
Lysophospholipase L2 (2-acylglycerophosphoglycerol, n-C14:1) | 2-Acyl-sn-glycero-3-phosphoglycerol (n-C14:1) + H2O → Glycerophosphoglycerol + H+ + tetradecenoate (n-C14:1) | cytoplasm | 3.1.1.5 | Klebsiella_oxytoca_ICU1_2b__.RAST.CDS.3561 | -
Lysophospholipase L2 (2-acylglycerophosphoglycerol, n-C16:0) | 2-Acyl-sn-glycero-3-phosphoglycerol (n-C16:0) + H2O → Glycerophosphoglycerol + H+ + Hexadecanoate (n-C16:0) | cytoplasm | 3.1.1.5 | Klebsiella_oxytoca_ICU1_2b__.RAST.CDS.3561 | -
Lysophospholipase L2 (2-acylglycerophosphoglycerol, n-C16:1) | 2-Acyl-sn-glycero-3-phosphoglycerol (n-C16:1) + H2O → Glycerophosphoglycerol + H+ + Hexadecenoate (n-C16:1) | cytoplasm | 3.1.1.5 | Klebsiella_oxytoca_ICU1_2b__.RAST.CDS.3561 | -
Lysophospholipase L2 (2-acylglycerophosphoglycerol, n-C18:0) | 2-Acyl-sn-glycero-3-phosphoglycerol (n-C18:0) + H2O → Glycerophosphoglycerol + H+ + octadecanoate (n-C18:0) | cytoplasm | 3.1.1.5 | Klebsiella_oxytoca_ICU1_2b__.RAST.CDS.3561 | -
Lysophospholipase L2 (2-acylglycerophosphoglycerol, n-C18:1) | 2-Acyl-sn-glycero-3-phosphoglycerol (n-C18:1) + H2O → Glycerophosphoglycerol + H+ + octadecenoate (n-C18:1) | cytoplasm | 3.1.1.5 | Klebsiella_oxytoca_ICU1_2b__.RAST.CDS.3561 | -

Subsystem: Glycerophospholipid metabolism